Organism: Corynespora cassiicola Philippines. Proteins placed by automatic annotation (unreviewed entries).

Sub-pathway: L-ornithine and urea from L-arginine
Step 1 of 1: arginase (EC 3.5.3.1). Genes: BS50DRAFT_65769 (A0A2T2NFT5)
  L-arginine + H2O = urea + L-ornithine [RHEA:20569]

Pathway: urea cycle (nitrogen metabolism) in Corynespora cassiicola Philippines.
